Multi-process regulation > phosphatidylinositol and inositol phosphate system > biosynthesis > phosphatidylinositol kinase activities > phosphatidylinositol 4-phosphate 5-kinase (PIP5K)
Gossypium hirsutum, MapMan bin assignment (PLAZA 5.0)

Identifier: 27.5.1.4.3
Parent bin: Multi-process regulation > phosphatidylinositol and inositol phosphate system > biosynthesis > phosphatidylinositol kinase activities

Genes assigned to this bin (28):
Gohir.A04G070100, Gohir.D04G108600, Gohir.A08G126600, Gohir.D10G192800, Gohir.D05G283100, Gohir.A05G400466, Gohir.D03G067500, Gohir.A03G212100, Gohir.A10G185600, Gohir.A05G232300, Gohir.D05G270200, Gohir.A12G110200, Gohir.D01G200900, Gohir.D13G002000, Gohir.D04G172200, Gohir.A01G212200, Gohir.D12G113200, Gohir.D01G183400, Gohir.A05G281900, Gohir.D02G233500, Gohir.A02G112716, Gohir.A13G000400, Gohir.A05G268600, Gohir.D04G015500, Gohir.D05G234500,
Gohir.A01G193100, Gohir.D08G148000, Gohir.A04G127500
